EMBL GEMs Halobacillus mangrovi KTB 131: Starch and sucrose metabolism
Organism: Halobacillus mangrovi KTB 131
3 reactions and 3 genes.
The model file names no subsystems; reactions are grouped by the subsystem or pathway that their identifiers have in BiGG, VMH, KEGG or MetaCyc, so a group may be only a fragment of its pathway.

1. Beta-fructofuranosidase
   H2O + Alpha,alpha'-Trehalose 6-phosphate => D-Fructose + D-Glucose 6-phosphate  (cytosol)
   Genes: WP_085027416.1

2. Maltose 6  phosphate glucosidase, EC 3.2.1.122
   H2O + Maltose 6'-phosphate => D-Glucose 6-phosphate + D-Glucose  (cytosol)
   Genes: WP_085027416.1

3. Alpha glucosidase, EC 3.2.1.20
   H2O + Maltose => 2 D-Glucose  (cytosol)
   Genes: WP_085027782.1 or WP_085028066.1